Organism: Nocardioides luteus. Proteins placed by automatic annotation (unreviewed entries).

Sub-pathway: protein N(6)-(lipoyl)lysine from octanoyl-[acyl-carrier-protein]
Step 1 of 2: lipoyl(octanoyl) transferase (EC 2.3.1.181). Genes: lipB (UG56_012800, A0A1J4N7A5)
  octanoyl-[ACP] + L-lysyl-[protein] = N(6)-octanoyl-L-lysyl-[protein] + holo-[ACP] + H(+) [RHEA:17665]
Step 2 of 2: lipoyl synthase (EC 2.8.1.8). Genes: lipA (UG56_012805, A0A1J4N4C9)
  [[Fe-S] cluster scaffold protein carrying a second [4Fe-4S](2+) cluster] + N(6)-octanoyl-L-lysyl-[protein] + 2 oxidized [2Fe-2S]-[ferredoxin] + 2 S-adenosyl-L-methionine + 4 H(+) = [[Fe-S] cluster scaffold protein] + N(6)-[(R)-dihydrolipoyl]-L-lysyl-[protein] + 4 Fe(3+) + 2 hydrogen sulfide + 2 5'-deoxyadenosine + 2 L-methionine + 2 reduced [2Fe-2S]-[ferredoxin] [RHEA:16585]

Pathway: protein lipoylation via endogenous pathway (protein modification) in Nocardioides luteus.
